EMBL GEMs Aerococcus sanguinicola CCUG43001: Transport, Outer Membrane Porin
Organism: Aerococcus sanguinicola CCUG43001
29 reactions.
The model file names no subsystems; reactions are grouped by the subsystem or pathway that their identifiers have in BiGG, VMH, KEGG or MetaCyc, so a group may be only a fragment of its pathway.

reaction | equation | compartment | EC | gene rule | PMID
LalaDgluMdap (tripeptide) transport via diffusion (extracellular to periplasm) | L-alanine-D-glutamate-meso-2,6-diaminoheptanedioate [extracellular space] <-> L-alanine-D-glutamate-meso-2,6-diaminoheptanedioate [periplasm] | several | - | - | -
LalaDgluMdapDala (pentapeptide) transport via diffusion (extracellular to periplasm) | L-alanine-D-glutamate-meso-2,6-diaminoheptanedioate-D-alanine [extracellular space] <-> L-alanine-D-glutamate-meso-2,6-diaminoheptanedioate-D-alanine [periplasm] | several | - | - | -
D-alanyl-D-alanine (DalaDala) transport via diffusion (extracellular to periplasm) | D-Alanyl-D-alanine [extracellular space] <-> D-Alanyl-D-alanine [periplasm] | several | - | - | -
GlcNAc-anhMurNAc transport via diffusion (extracellular to periplasm) | N-Acetyl-D-glucosamine(anhydrous)N-Acetylmuramic acid [extracellular space] <-> N-Acetyl-D-glucosamine(anhydrous)N-Acetylmuramic acid [periplasm] | several | - | - | -
L-arginine transport via diffusion (extracellular to periplasm) | L-Arginine [extracellular space] <-> L-Arginine [periplasm] | several | - | - | -
L-asparagine transport via diffusion (extracellular to periplasm) | L-Asparagine [extracellular space] <-> L-Asparagine [periplasm] | several | - | - | -
Cadmium (Cd+2) transport via diffusion (extracellular to periplasm) | Cadmium [extracellular space] <-> Cadmium [periplasm] | several | - | - | -
Citrate transport via diffusion (extracellular to periplasm) | Citrate [extracellular space] <-> Citrate [periplasm] | several | - | - | -
Chloride (Cl-1) transport via diffusion (extracellular to periplasm) | Chloride [extracellular space] <-> Chloride [periplasm] | several | - | - | -
Copper (Cu+2) transport via diffusion (extracellular to periplasm) | Cu2+ [extracellular space] <-> Cu2+ [periplasm] | several | - | - | -
D-Alanine transport via diffusion (extracellular to periplasm) | D-Alanine [extracellular space] <-> D-Alanine [periplasm] | several | - | - | -
Iron (II) transport via diffusion (extracellular to periplasm) | Fe2+ [extracellular space] <-> Fe2+ [periplasm] | several | - | - | -
D-galactose transport via diffusion (extracellular to periplasm) | D-Galactose [extracellular space] <-> D-Galactose [periplasm] | several | - | - | -
Glucose transport via diffusion (extracellular to periplasm) | D-Glucose [extracellular space] <-> D-Glucose [periplasm] | several | - | - | -
L-glutamine transport via diffusion (extracellular to periplasm) | L-Glutamine [extracellular space] <-> L-Glutamine [periplasm] | several | - | - | -
L-glutamate transport via diffusion (extracellular to periplasm) | L-Glutamate [extracellular space] <-> L-Glutamate [periplasm] | several | - | - | -
H2O transport via diffusion (extracellular to periplasm) | H2O [extracellular space] <-> H2O [periplasm] | several | - | none (spontaneous) | -
L-histidine transport via diffusion (extracellular to periplasm) | L-Histidine [extracellular space] <-> L-Histidine [periplasm] | several | - | - | -
Hexanoate transport via diffusion (extracellular to periplasm) | Hexanoate (n-C6:0) [extracellular space] <-> Hexanoate (n-C6:0) [periplasm] | several | - | - | -
Citrate transport via diffusion extracellular to periplasm | Isocitrate [extracellular space] <-> Isocitrate [periplasm] | several | - | - | -
Potassium transport via diffusion (extracellular to periplasm) | Potassium [extracellular space] <-> Potassium [periplasm] | several | - | - | -
L-lysine transport via diffusion (extracellular to periplasm) | L-Lysine [extracellular space] <-> L-Lysine [periplasm] | several | - | - | -
Melibiose transport via diffusion (extracellular to periplasm) | Melibiose [extracellular space] <-> Melibiose [periplasm] | several | - | - | -
Manganese (Mn+2) transport via diffusion (extracellular to periplasm) | Mn2+ [extracellular space] <-> Mn2+ [periplasm] | several | - | - | -
Ammonia transport via diffusion (extracellular to periplasm) | Ammonium [extracellular space] <-> Ammonium [periplasm] | several | - | none (spontaneous) | -
Nitrite transport via diffusion (extracellular to periplasm) | Nitrite [extracellular space] <-> Nitrite [periplasm] | several | - | - | -
Phosphate transport via diffusion (extracellular to periplasm) | Phosphate [extracellular space] <-> Phosphate [periplasm] | several | - | - | -
Putrescine transport via diffusion (extracellular to periplasm) | Putrescine [extracellular space] <-> Putrescine [periplasm] | several | - | - | -
Zinc (Zn+2) transport via diffusion (extracellular to periplasm) | Zinc [extracellular space] <-> Zinc [periplasm] | several | - | - | -